Acetyl-CoA biosynthesis in Rhodohalobacter mucosus

Class: Metabolic intermediate biosynthesis. Proteins placed by automatic annotation (unreviewed entries).

Sub-pathway: acetyl-CoA from acetate
Step 1 of 2: acetate kinase (EC 2.7.2.1). Genes: ackA (DDZ15_02860, A0A316TX21)
  acetate + ATP = acetyl phosphate + ADP [RHEA:11352]
